Organism: Panicum hallii ("FIL2")

Inferred computationally, by protein orthology, from the curated rice pathway; names of forms and residue numbers follow that pathway's proteins.

Steps (the source gives no order; links and order are inferred where one step's product is used by another):

(1) FAD+propionyl-CoA->FADH2+Aacrylyl-CoA
Equation: FAD + PROP-CoA => FADH2 + acryloyl-CoA
Compartment: mitochondrial matrix
Catalyst: acyl-CoA dehydrogenase, oxidoreductase activity, acting on the CH-CH group of donors (EC 1.3)
Where:
  PROP-CoA = propionyl-CoA(4-)
  acyl-CoA dehydrogenase = any of GQ55_8G224800, GQ55_5G487000
Leads to: step 2

(2) acrylyl-CoA+H2O->3-hydroxypropionyl-CoA
Equation: acryloyl-CoA + H2O => 3-hydroxypropionyl-CoA
Compartment: mitochondrial matrix
Catalyst: Homologues of enoyl-CoA hydratase (LOC_Os02g17390), enoyl-CoA hydratase activity (EC 4.2.1.17)
Where:
  3-hydroxypropionyl-CoA = 3-hydroxypropanoyl-CoA
  Homologues of enoyl-CoA hydratase (LOC_Os02g17390) = any of GQ55_1G106500, GQ55_1G106400

Participating genes (4): GQ55_1G106400, GQ55_1G106500, GQ55_5G487000, GQ55_8G224800

Pathway: Beta-alanine biosynthesis II
Plant Reactome R-PHA-1119445; GO: obsolete beta-alanine biosynthetic process via 3-hydroxypropionate (GO:0033395)

Part of: Amino acid biosynthesis